# Cell division > plastid division > spatial regulation > assembly factor (MinD)

Organism: Lotus japonicus
Source: MapMan bin assignment (MapMan store resource 543)

Genes assigned to this bin (1):
- lotjagi2g1v0123900

Identifier: 13.5.2.1
Parent bin: Cell division > plastid division > spatial regulation
